Fatty Acid Degradation in Legionella longbeachae NSW150
Subsystem of EMBL GEMs Legionella longbeachae NSW150, a genome-scale metabolic model of Legionella longbeachae NSW150. It holds 3 reactions and 4 genes.
The model file names no subsystems; reactions are grouped by the subsystem or pathway that their identifiers have in BiGG, VMH, KEGG or MetaCyc, so a group may be only a fragment of its pathway.

- Crotonoyl-CoA + H+ + NADH -> Butanoyl-CoA + NAD+ in the cytosol. Acyl-CoA dehydrogenase (butanoyl-CoA) (EC 1.3.99.2), encoded by LLO_RS04575 [WP_003632457_1].
- H+ + Trans-Hex-2-enoyl-CoA + NADH -> Hexanoyl-CoA (n-C6:0CoA) + NAD+ in the cytosol. Acyl-CoA dehydrogenase (hexanoyl-CoA) (EC 1.3.1.44), encoded by LLO_RS04575 [WP_003632457_1] or LLO_RS11480 [WP_003636253_1].
- ATP + CoA + Tetradecanoate (n-C14:0) -> AMP + Diphosphate + Tetradecanoyl-CoA (n-C14:0CoA) in the cytosol. Fatty acid  CoA ligase  tetradecanoate, encoded by LLO_RS13205 [WP_003635552_1] or LLO_RS13200 [WP_003635553_1].

Genes: LLO_RS04575, LLO_RS11480, LLO_RS13205, LLO_RS13200